# Enzyme classification > EC_5 isomerases > EC_5.4 intramolecular transferase

Organism: Zoysia japonica ssp. nagirizaki
Source: MapMan bin assignment (PLAZA 5.0)

Genes assigned to this bin (7):
- Zjn_sc00090.1.g00840.1.sm.mkhc
- Zjn_sc00013.1.g02090.1.sm.mkhc
- Zjn_sc00040.1.g03430.1.sm.mkhc
- Zjn_sc00002.1.g02580.1.am.mk
- Zjn_sc00009.1.g08490.1.sm.mkhc
- Zjn_sc00004.1.g03880.1.am.mkhc
- Zjn_sc00014.1.g01970.1.sm.mkhc

Identifier: 50.5.4
Parent bin: Enzyme classification > EC_5 isomerases
